# Pentose and glucuronate interconversions - Flammeovirga sp. MY04
KEGG pathway flm00040
Organism: Flammeovirga sp. MY04 (Prokaryotes > Bacteria > Bacteroidota > Flammeovirga)
The steps and any description are KEGG's general ones. This genome's genes are matched to them by orthology.
Class: Metabolism > Carbohydrate metabolism

Reactions:
* UDP-glucose <=> UDP-glucuronate. UDP-glucose + H2O + 2 NAD+ <=> UDP-glucuronate + 2 NADH + 2 H+ (R00286, EC 1.1.1.22). Catalysed by UDPglucose 6-dehydrogenase: MY04_0504.
* D-Glucuronate <=> L-Gulonate. L-Gulonate + NADP+ <=> D-Glucuronate + NADPH + H+ (R01481, EC 1.1.1.2). Catalysed by alcohol dehydrogenase (NADP+): MY04_0328.
* D-Xylulose <=> D-Xylulose 5-phosphate. ATP + D-Xylulose <=> ADP + D-Xylulose 5-phosphate (R01639, EC 2.7.1.17). Catalysed by xylulokinase: MY04_3529.
* D-Tagaturonate => D-Altronate. D-Altronate + NAD+ <=> D-Tagaturonate + NADH + H+ (R02555, EC 1.1.1.58). Catalysed by tagaturonate reductase: MY04_4589.
* D-Altronate => 2-Dehydro-3-deoxy-D-gluconate. D-Altronate <=> 2-Dehydro-3-deoxy-D-gluconate + H2O (R01540, EC 4.2.1.7). Catalysed by altronate hydrolase: MY04_4588.
* D-Xylose <=> D-Xylulose (R01432, EC 5.3.1.5). Catalysed by xylose isomerase: xylA (MY04_3527).
* Links 2-Dehydro-3-deoxy-L-galactonate and (4S)-4,6-Dihydroxy-2,5-dioxohexanoate. 2-Dehydro-3-deoxy-L-galactonate + NAD+ <=> (4S)-4,6-Dihydroxy-2,5-dioxohexanoate + NADH + H+ (R11035, EC 1.1.1.389). Catalysed by 2-dehydro-3-deoxy-L-galactonate 5-dehydrogenase: MY04_2360.
* 5-Dehydro-4-deoxy-D-glucuronate <=> (4S)-4,6-Dihydroxy-2,5-dioxohexanoate (R04383, EC 5.3.1.17). Catalysed by 4-deoxy-L-threo-5-hexosulose-uronate ketol-isomerase: kduI (MY04_3506).
* 4-Deoxy-L-threo-hex-4-enopyranuronate <=> 5-Dehydro-4-deoxy-D-glucuronate (R13196, EC 4.2.99.25). Catalysed by unsaturated pyranuronate lyase: MY04_2547.
* 2-Dehydro-3-deoxy-D-gluconate <=> (4S)-4,6-Dihydroxy-2,5-dioxohexanoate. 2-Dehydro-3-deoxy-D-gluconate + NAD+ <=> (4S)-4,6-Dihydroxy-2,5-dioxohexanoate + NADH + H+ (R01542, EC 1.1.1.127). Catalysed by 2-dehydro-3-deoxy-D-gluconate 5-dehydrogenase: MY04_2361, MY04_5514.
* D-Ribulose 5-phosphate <=> D-Xylulose 5-phosphate (R01529, EC 5.1.3.1). Catalysed by ribulose-phosphate 3-epimerase: MY04_1312.
* D-Arabinose <=> D-Ribulose (R01577, EC 5.3.1.3). Catalysed by L-fucose/D-arabinose isomerase: MY04_4462.
* D-Ribulose => D-Ribulose 1-phosphate. ATP + D-Ribulose <=> ADP + D-Ribulose 1-phosphate (R12695, EC 2.7.1.51). Catalysed by L-fuculokinase: fucK (MY04_4463).
* D-Ribulose 1-phosphate <=> Glycerone phosphate + Glycolaldehyde (R12696, EC 4.1.2.17). Catalysed by L-fuculose-phosphate aldolase: MY04_4456.
